# Protein biosynthesis > organelle machinery > plastidial ribosome > large ribosomal subunit proteome > component psRPL22

Organism: Daucus carota
Source: MapMan bin assignment (PLAZA 5.0)

Genes assigned to this bin (1):
- DCAR_032525

Identifier: 17.7.2.1.20
Parent bin: Protein biosynthesis > organelle machinery > plastidial ribosome > large ribosomal subunit proteome
